Organism: Staphylococcus lloydii. Proteins placed by automatic annotation (unreviewed entries).

Sub-pathway: L-glutamate 5-semialdehyde from L-ornithine
Step 1 of 1: ornithine aminotransferase (EC 2.6.1.13). Genes: rocD (ISP08_09135, A0A7T1AYM7), rocD (ISP08_01890, A0A7T1FAI1)
  a 2-oxocarboxylate + L-ornithine = L-glutamate 5-semialdehyde + an L-alpha-amino acid [RHEA:13877]

Sub-pathway: L-proline from L-glutamate 5-semialdehyde
Step 1 of 1: pyrroline-5-carboxylate reductase (EC 1.5.1.2). Genes: proC (ISP08_06705, A0A7T1F8F8)
  L-proline + NAD(+) = (S)-1-pyrroline-5-carboxylate + NADH + 2 H(+) [RHEA:14105]
  L-proline + NADP(+) = (S)-1-pyrroline-5-carboxylate + NADPH + 2 H(+) [RHEA:14109]
Step 1 of 1: pyrroline-5-carboxylate reductase (EC 1.5.1.2). Genes: proC (ISP08_01115, A0A7T1B089)
  L-proline + NADP(+) = (S)-1-pyrroline-5-carboxylate + NADPH + 2 H(+) [RHEA:14109]
  L-proline + NAD(+) = (S)-1-pyrroline-5-carboxylate + NADH + 2 H(+) [RHEA:14105]

Pathway: L-proline biosynthesis (amino-acid biosynthesis) in Staphylococcus lloydii.
